One subsystem of EMBL GEMs Sphingomonas hankookensis CN3, a genome-scale metabolic model of Sphingomonas hankookensis CN3: 3 reactions and 5 genes.
The model file names no subsystems; reactions are grouped by the subsystem or pathway that their identifiers have in BiGG, VMH, KEGG or MetaCyc, so a group may be only a fragment of its pathway.

1. Acetoin dehydrogenase, EC 1.1.1.303
   NAD+ + R Acetoin -> H+ + NADH + Diacetyl  (cytosol)
   Genes: WP_066687956.1

2. Acetoin dehydrogenase
   NADP+ + R Acetoin -> H+ + NADPH + Diacetyl  (cytosol)
   Genes: WP_066687956.1

3. HCO3 equilibration reaction, EC 4.2.1.1
   CO2 + H2O <-> H+ + Bicarbonate  (cytosol)
   Genes: WP_066687881.1 or WP_066689690.1 or WP_066689691.1 or WP_066689692.1 (can also be spontaneous)

Subsystem: Butanoate metabolism